alpha-Linolenic acid metabolism - Mycolicibacterium phlei
KEGG pathway mphl00592
Organism: Mycolicibacterium phlei (Prokaryotes > Bacteria > Actinomycetota > Mycolicibacterium)
Projected from a reference pathway through KEGG orthologs, so not all of it need apply to this organism.
Only part of this genome's gene assignments is listed here.
Class: Metabolism > Lipid metabolism

[Reactions]
* OPC8-CoA => trans-2-Enoyl-OPC8-CoA. OPC8-CoA + FAD <=> trans-2-Enoyl-OPC8-CoA + FADH2 (R07888, EC 1.3.3.6). Catalysed by acyl-CoA oxidase: acrC_10 (MPHLCCUG_03447).
* 3-Oxo-OPC8-CoA => OPC6-CoA. OPC6-CoA + Acetyl-CoA <=> CoA + 3-Oxo-OPC8-CoA (R07891, EC 2.3.1.16). Catalysed by acetyl-CoA acyltransferase: pcaF_1 (MPHLCCUG_00516), fadA_1 (MPHLCCUG_00533), fadA_3 (MPHLCCUG_01900), fadA_4 (MPHLCCUG_02986), fadA_5 (MPHLCCUG_03772), fadA_6 (MPHLCCUG_04148), pcaF_3 (MPHLCCUG_04188).
* OPC6-CoA => trans-2-Enoyl-OPC6-CoA. OPC6-CoA + FAD <=> trans-2-Enoyl-OPC6-CoA + FADH2 (R07892, EC 1.3.3.6). Catalysed by acyl-CoA oxidase: acrC_10.
* 3-Oxo-OPC6-CoA => OPC4-CoA. OPC4-CoA + Acetyl-CoA <=> CoA + 3-Oxo-OPC6-CoA (R07895, EC 2.3.1.16). Catalysed by acetyl-CoA acyltransferase: pcaF_1, fadA_1, fadA_3, fadA_4, fadA_5, fadA_6, pcaF_3.
* OPC4-CoA => trans-2-Enoyl-OPC4-CoA. OPC4-CoA + FAD <=> trans-2-Enoyl-OPC4-CoA + FADH2 (R07896, EC 1.3.3.6). Catalysed by acyl-CoA oxidase: acrC_10.
* 3-Oxo-OPC4-CoA => (+)-7-Isojasmonic acid CoA. (+)-7-Isojasmonic acid CoA + Acetyl-CoA <=> CoA + 3-Oxo-OPC4-CoA (R07899, EC 2.3.1.16). Catalysed by acetyl-CoA acyltransferase: pcaF_1, fadA_1, fadA_3, fadA_4, fadA_5, fadA_6, pcaF_3.
